Organism: Cloacibacillus porcorum CL-84 T, genome GCF_001701045.1 (Synergistota); 4 of 8 orthologous groups of one pathway present.

- Rpe, Ribulose-5-phosphate 3-epimerase (COG0036; EC 5.1.3.1): BED41_RS13090 (WP_066747186.1, 233 aa)
- RpiB, Ribose 5-phosphate isomerase B (COG0698; EC 5.3.1.6): BED41_RS08020 (WP_066744703.1, 366 aa)
- TktA, Transketolase (COG0021; EC 2.2.1.1): BED41_RS13150 (WP_066747216.1, 644 aa)
- TalB, Transaldolase (COG0176; EC 2.2.1.2): BED41_RS03240 (WP_066743052.1, 217 aa)
Not found in this genome: Zwf (COG0364), Pgl (COG0363), Gnd (COG0362), RpiA (COG0120)

Pathway or system: Pentose phosphate pathway.
